One subsystem of AGORA2 Blautia luti ERR1022471, a genome-scale metabolic model of Blautia luti ERR1022471, version 2.01: 13 reactions and 7 genes.

reaction | equation | compartment | EC | gene rule | PMID
DCMP Deaminase | dCMP + H2O + H+ ⇌ dUMP + Ammonium | cytosol | 3.5.4.12 | ERR1022471.contigs.RAST.CDS.719 | -
5-Nucleotidase (dUMP) | dUMP + H2O → Deoxyuridine + phosphate | cytosol | 3.1.3.5, 3.1.3.89 | ERR1022471.contigs.RAST.CDS.413 | -
Dihydropyrimidinase (5, 6-Dihydrouracil) | 5,6-dihydrouracil + H2O → N-carbamoyl-beta-alaninate + H+ | cytosol | 3.5.2.2 | ERR1022471.contigs.RAST.CDS.3252 | -
Dihydropyrimidinase (Dihydrothymine) | 5,6-dihydrothymine + H2O → 3-Ureidoisobutyrate + H+ | cytosol | 3.5.2.2 | ERR1022471.contigs.RAST.CDS.3252 | -
DUTP Diphosphatase | dUTP + H2O → dUMP + H+ + Diphosphate | cytosol | 3.6.1.-, 3.6.1.23, 3.6.1.9 | ERR1022471.contigs.RAST.CDS.3050 | -
5-Nucleotidase (dCMP) | dCMP + H2O → Deoxycytidine + phosphate | cytosol | 3.1.3.5, 3.1.3.89 | ERR1022471.contigs.RAST.CDS.413 | -
Deoxycytidine Deaminase | Deoxycytidine + H2O + H+ → Deoxyuridine + Ammonium | cytosol | 3.5.4.5 | ERR1022471.contigs.RAST.CDS.1101 | -
5-Nucleotidase (CMP) | CMP + H2O → Cytidine + phosphate | cytosol | 3.1.3.5, 3.1.3.91 | ERR1022471.contigs.RAST.CDS.413 | -
Cytidine Deaminase | Cytidine + H2O + H+ → Ammonium + Uridine | cytosol | 3.5.4.5 | ERR1022471.contigs.RAST.CDS.1101 | -
Pyrimidine-Nucleoside Phosphorylase (Uracil) | phosphate + Uridine ⇌ alpha-D-Ribose 1-phosphate + uracil | cytosol | 2.4.2.2, 2.4.2.3 | ERR1022471.contigs.RAST.CDS.1102 | -
5-Nucleotidase (dTMP) | dTMP + H2O → phosphate + Thymidine | cytosol | 3.1.3.35, 3.1.3.5, 3.1.3.89 | ERR1022471.contigs.RAST.CDS.413 | -
P1,P4-Bis(5-nucleosyl)-tetraphosphate nucleotidohydrolase | H2O + P1,P4-Bis(5-uridyl) tetraphosphate; UppppU ⇌ 2 H+ + UMP + UTP | cytosol | 3.6.1.17 | ERR1022471.contigs.RAST.CDS.2203 | -
5-Nucleotidase (UMP) | H2O + UMP → phosphate + Uridine | cytosol | 3.1.3.5 | ERR1022471.contigs.RAST.CDS.413 | -

Genes: ERR1022471.contigs.RAST.CDS.1101, ERR1022471.contigs.RAST.CDS.719, ERR1022471.contigs.RAST.CDS.3252, ERR1022471.contigs.RAST.CDS.3050, ERR1022471.contigs.RAST.CDS.413, ERR1022471.contigs.RAST.CDS.1102, ERR1022471.contigs.RAST.CDS.2203

Subsystem: Pyrimidine catabolism